L-rhamnose degradation in Gilliamella apicola

Class: Carbohydrate degradation. Proteins placed by automatic annotation (unreviewed entries).

Sub-pathway: glycerone phosphate from L-rhamnose
Step 1 of 3: L-rhamnose isomerase (EC 5.3.1.14). Genes: rhaA (DKK70_05370, A0A2V4EA58)
  L-rhamnopyranose = L-rhamnulose [RHEA:23160]
Step 3 of 3: rhamnulose-1-phosphate aldolase (EC 4.1.2.19). Genes: rhaD (DKK70_15745, A0A2V4DSN0)
  L-rhamnulose 1-phosphate = (S)-lactaldehyde + dihydroxyacetone phosphate [RHEA:19689]
